# Fatty acid degradation - Bacillus pseudomycoides 219298
KEGG pathway bmyc00071
Organism: Bacillus pseudomycoides 219298 (Prokaryotes > Bacteria > Bacilli > Bacillus)
The steps and any description are KEGG's general ones. This genome's genes are matched to them by orthology.
Class: Metabolism > Lipid metabolism

## beta-Oxidation (module M00087, complete in this genome)
1) Palmitoyl-CoA => trans-Hexadec-2-enoyl-CoA. Palmitoyl-CoA + FAD <=> trans-Hexadec-2-enoyl-CoA + FADH2 (R01279, EC 1.3.8.7). Catalysed by acyl-CoA dehydrogenase: DJ92_1789.
2) trans-Hexadec-2-enoyl-CoA <=> (S)-3-Hydroxyhexadecanoyl-CoA. (S)-3-Hydroxyhexadecanoyl-CoA <=> trans-Hexadec-2-enoyl-CoA + H2O (R04738, EC 4.2.1.17). Catalysed by enoyl-CoA hydratase: DJ92_1617.
3) (S)-3-Hydroxyhexadecanoyl-CoA <=> 3-Oxopalmitoyl-CoA. (S)-3-Hydroxyhexadecanoyl-CoA + NAD+ <=> 3-Oxopalmitoyl-CoA + NADH + H+ (R04737, EC 1.1.1.35). Catalysed by 3-hydroxyacyl-CoA dehydrogenase: DJ92_2102.
4) 3-Oxopalmitoyl-CoA <=> Tetradecanoyl-CoA + Acetyl-CoA. Tetradecanoyl-CoA + Acetyl-CoA <=> CoA + 3-Oxopalmitoyl-CoA (R03991, EC 2.3.1.16). Catalysed by acetyl-CoA acyltransferase: DJ92_1786, DJ92_2101.
5) Tetradecanoyl-CoA => trans-Tetradec-2-enoyl-CoA. Tetradecanoyl-CoA + FAD <=> trans-Tetradec-2-enoyl-CoA + FADH2 (R03990, EC 1.3.8.7). Catalysed by acyl-CoA dehydrogenase: DJ92_1789.
6) trans-Tetradec-2-enoyl-CoA <=> (S)-3-Hydroxytetradecanoyl-CoA. (S)-3-Hydroxytetradecanoyl-CoA <=> trans-Tetradec-2-enoyl-CoA + H2O (R04740, EC 4.2.1.17). Catalysed by enoyl-CoA hydratase: DJ92_1617.
7) (S)-3-Hydroxytetradecanoyl-CoA <=> 3-Oxotetradecanoyl-CoA. (S)-3-Hydroxytetradecanoyl-CoA + NAD+ <=> 3-Oxotetradecanoyl-CoA + NADH (R04739, EC 1.1.1.35). Catalysed by 3-hydroxyacyl-CoA dehydrogenase: DJ92_2102.
8) 3-Oxotetradecanoyl-CoA <=> Lauroyl-CoA + Acetyl-CoA. Lauroyl-CoA + Acetyl-CoA <=> CoA + 3-Oxotetradecanoyl-CoA (R03858, EC 2.3.1.16). Catalysed by acetyl-CoA acyltransferase: DJ92_1786, DJ92_2101.
9) Lauroyl-CoA => 2-trans-Dodecenoyl-CoA. Lauroyl-CoA + FAD <=> 2-trans-Dodecenoyl-CoA + FADH2 (R03857, EC 1.3.8.7). Catalysed by acyl-CoA dehydrogenase: DJ92_1789.
10) 2-trans-Dodecenoyl-CoA <=> (S)-3-Hydroxydodecanoyl-CoA. (S)-3-Hydroxydodecanoyl-CoA <=> 2-trans-Dodecenoyl-CoA + H2O (R04170, EC 4.2.1.17). Catalysed by enoyl-CoA hydratase: DJ92_1617.
11) (S)-3-Hydroxydodecanoyl-CoA <=> 3-Oxododecanoyl-CoA. (S)-3-Hydroxydodecanoyl-CoA + NAD+ <=> 3-Oxododecanoyl-CoA + NADH + H+ (R04741, EC 1.1.1.35). Catalysed by 3-hydroxyacyl-CoA dehydrogenase: DJ92_2102.
12) 3-Oxododecanoyl-CoA <=> Decanoyl-CoA + Acetyl-CoA. Decanoyl-CoA + Acetyl-CoA <=> CoA + 3-Oxododecanoyl-CoA (R04742, EC 2.3.1.16). Catalysed by acetyl-CoA acyltransferase: DJ92_1786, DJ92_2101.
13) Decanoyl-CoA => trans-Dec-2-enoyl-CoA. Decanoyl-CoA + FAD <=> trans-Dec-2-enoyl-CoA + FADH2 (R04754, EC 1.3.8.7). Catalysed by acyl-CoA dehydrogenase: DJ92_1789.
14) trans-Dec-2-enoyl-CoA <=> (S)-Hydroxydecanoyl-CoA. (S)-Hydroxydecanoyl-CoA <=> trans-Dec-2-enoyl-CoA + H2O (R04744, EC 4.2.1.17). Catalysed by enoyl-CoA hydratase: DJ92_1617.
15) (S)-Hydroxydecanoyl-CoA <=> 3-Oxodecanoyl-CoA. (S)-Hydroxydecanoyl-CoA + NAD+ <=> 3-Oxodecanoyl-CoA + NADH + H+ (R04743, EC 1.1.1.35). Catalysed by 3-hydroxyacyl-CoA dehydrogenase: DJ92_2102.
16) 3-Oxodecanoyl-CoA <=> Octanoyl-CoA + Acetyl-CoA. Octanoyl-CoA + Acetyl-CoA <=> CoA + 3-Oxodecanoyl-CoA (R03778, EC 2.3.1.16). Catalysed by acetyl-CoA acyltransferase: DJ92_1786, DJ92_2101.
17) Octanoyl-CoA => trans-Oct-2-enoyl-CoA. Octanoyl-CoA + FAD <=> trans-Oct-2-enoyl-CoA + FADH2 (R03777, EC 1.3.8.7). Catalysed by acyl-CoA dehydrogenase: DJ92_1789.
18) trans-Oct-2-enoyl-CoA <=> (S)-3-Hydroxyoctanoyl-CoA. (S)-3-Hydroxyoctanoyl-CoA <=> trans-Oct-2-enoyl-CoA + H2O (R04746, EC 4.2.1.17). Catalysed by enoyl-CoA hydratase: DJ92_1617.
19) (S)-3-Hydroxyoctanoyl-CoA <=> 3-Oxooctanoyl-CoA. (S)-3-Hydroxyoctanoyl-CoA + NAD+ <=> 3-Oxooctanoyl-CoA + NADH + H+ (R04745, EC 1.1.1.35). Catalysed by 3-hydroxyacyl-CoA dehydrogenase: DJ92_2102.
20) 3-Oxooctanoyl-CoA <=> Hexanoyl-CoA + Acetyl-CoA. Hexanoyl-CoA + Acetyl-CoA <=> CoA + 3-Oxooctanoyl-CoA (R04747, EC 2.3.1.16). Catalysed by acetyl-CoA acyltransferase: DJ92_1786, DJ92_2101.
21) Hexanoyl-CoA => trans-Hex-2-enoyl-CoA. Hexanoyl-CoA + FAD <=> trans-Hex-2-enoyl-CoA + FADH2 (R04751, EC 1.3.8.1, 1.3.8.7). Catalysed by butyryl-CoA dehydrogenase: DJ92_2435; acyl-CoA dehydrogenase: DJ92_1789.
22) trans-Hex-2-enoyl-CoA <=> (S)-Hydroxyhexanoyl-CoA. Reaction R04749. No gene is listed for this step.
23) (S)-Hydroxyhexanoyl-CoA <=> 3-Oxohexanoyl-CoA. (S)-Hydroxyhexanoyl-CoA + NAD+ <=> 3-Oxohexanoyl-CoA + NADH + H+ (R04748, EC 1.1.1.35). Catalysed by 3-hydroxyacyl-CoA dehydrogenase: DJ92_2102.
24) 3-Oxohexanoyl-CoA <=> Butanoyl-CoA + Acetyl-CoA. Acetyl-CoA + Butanoyl-CoA <=> CoA + 3-Oxohexanoyl-CoA (R01177, EC 2.3.1.16, 2.3.1.9). Catalysed by acetyl-CoA C-acetyltransferase: thlA (DJ92_1119), DJ92_2438; acetyl-CoA acyltransferase: DJ92_1786, DJ92_2101.
25) Butanoyl-CoA => Crotonoyl-CoA. Butanoyl-CoA + FAD <=> FADH2 + Crotonoyl-CoA (R01175, EC 1.3.8.1, 1.3.8.7). Catalysed by butyryl-CoA dehydrogenase: DJ92_2435; acyl-CoA dehydrogenase: DJ92_1789.
26) Crotonoyl-CoA <=> (S)-3-Hydroxybutanoyl-CoA. (S)-3-Hydroxybutanoyl-CoA <=> Crotonoyl-CoA + H2O (R03026, EC 4.2.1.17). Catalysed by enoyl-CoA hydratase: DJ92_1617.
27) (S)-3-Hydroxybutanoyl-CoA <=> Acetoacetyl-CoA. (S)-3-Hydroxybutanoyl-CoA + NAD+ <=> Acetoacetyl-CoA + NADH + H+ (R01975, EC 1.1.1.35). Catalysed by 3-hydroxyacyl-CoA dehydrogenase: DJ92_2102.
28) Acetoacetyl-CoA <=> Acetyl-CoA. 2 Acetyl-CoA <=> CoA + Acetoacetyl-CoA (R00238, EC 2.3.1.16, 2.3.1.9). Catalysed by acetyl-CoA C-acetyltransferase: thlA, DJ92_2438; acetyl-CoA acyltransferase: DJ92_1786, DJ92_2101.

## Further reactions
* Hexadecanoic acid <=> Palmitoyl-CoA. ATP + Hexadecanoic acid + CoA <=> AMP + Palmitoyl-CoA + Diphosphate (R01280, EC 6.2.1.3). Catalysed by long-chain-fatty-acid---CoA ligase: DJ92_1619, DJ92_3729.
* Primary alcohol <=> Aldehyde. Primary alcohol + NAD+ <=> Aldehyde + NADH + H+ (R00623, EC 1.1.1.1). Catalysed by acetaldehyde dehydrogenase / alcohol dehydrogenase: DJ92_1466; alcohol dehydrogenase, propanol-preferring: adhT (DJ92_1658).
* Aldehyde <=> Fatty acid. Aldehyde + NAD+ + H2O <=> Fatty acid + NADH + H+ (R00631, EC 1.2.1.3). Catalysed by aldehyde dehydrogenase (NAD+): DJ92_3932, DJ92_5010, DJ92_5297, DJ92_537.
* Fatty acid => alpha-Hydroxy fatty acid. [Reduced NADPH---hemoprotein reductase] + Fatty acid + Oxygen <=> alpha-Hydroxy fatty acid + [Oxidized NADPH---hemoprotein reductase] + H2O (R04121, EC 1.14.14.1). Catalysed by cytochrome P450 / NADPH-cytochrome P450 reductase: cyp102A1 (DJ92_5480).

## Modules complete in this genome
* beta-Oxidation, acyl-CoA synthesis (M00086)
* beta-Oxidation (M00087)
